One subsystem of AGORA2 Fusobacterium nucleatum 13 3C, a genome-scale metabolic model of Fusobacterium nucleatum 13 3C, version 2.01: 6 reactions and 9 genes.

- L-alanine <=> D-alanine in the cytosol. Alanine Racemase (EC 5.1.1.1), encoded by HMPREF2085_RS09900 or HMPREF2085_RS10540 or HMPREF2085_RS02965.
- 2 D-alanine + ATP => ADP + D-Alanyl-D-alanine + H+ + phosphate in the cytosol. D-alanine--D-alanine ligase (EC 6.3.2.4), encoded by HMPREF2085_RS11195.
- L-aspartate + ATP + Ammonium => AMP + L-asparagine + H+ + Diphosphate in the cytosol. asparagine synthetase (EC 6.3.1.1), encoded by HMPREF2085_RS08305.
- L-asparagine + H2O => L-aspartate + Ammonium in the cytosol. L-Asparagine Amidohydrolase / Cyanoamino Acid Metabolism / Nitrogen Metabolism Ec:3.5.1.1 Ec:3.5.1.38, encoded by HMPREF2085_RS08425.
- L-aspartate => Fumarate + Ammonium in the cytosol. L-aspartase (EC 4.3.1.1), no gene assigned.
- 2-Oxoglutarate + L-aspartate <=> L-glutamate + Oxaloacetate in the cytosol. Aspartate Transaminase (EC 2.6.1.1), encoded by (HMPREF2085_RS11025 or HMPREF2085_RS04795 or HMPREF2085_RS08450) or HMPREF2085_RS04795.

Subsystem: Alanine and aspartate metabolism